MapMan bin: RNA processing > pre-mRNA splicing > spliceosome-associated non-snRNP MOS4-associated complex (MAC) > core components > component MAC3
Species: Miscanthus sinensis
Database: MapMan bin assignment (PLAZA 5.0)
Identifier: 16.2.5.1.4
Parent bin: RNA processing > pre-mRNA splicing > spliceosome-associated non-snRNP MOS4-associated complex (MAC) > core components

Genes assigned to this bin (3):
- Misin06G225500
- Misin01G207700
- MisinT431900
